A KEGG organism pathway
Organism: Microbacterium oryzae (Prokaryotes > Bacteria > Actinomycetota > Microbacterium)
The steps and any description are KEGG's general ones. This genome's genes are matched to them by orthology.

Reactions
* 3-Oxoadipyl-CoA => Succinyl-CoA + Acetyl-CoA. Succinyl-CoA + Acetyl-CoA <=> CoA + 3-Oxoadipyl-CoA (R00829, EC 2.3.1.16). Catalysed by acetyl-CoA acyltransferase: D7D94_02175.
* 3-Oxopimeloyl-CoA => Glutaryl-CoA. 3-Oxopimeloyl-CoA + CoA <=> Glutaryl-CoA + Acetyl-CoA (R05586, EC 2.3.1.16). Catalysed by acetyl-CoA acyltransferase: D7D94_02175.
* Glutaryl-CoA => Crotonoyl-CoA. Glutaryl-CoA + Electron-transferring flavoprotein <=> Crotonoyl-CoA + Reduced electron-transferring flavoprotein + CO2 (R02488, EC 1.3.8.6). Catalysed by glutaryl-CoA dehydrogenase: D7D94_13765.
* (S)-3-Hydroxybutanoyl-CoA => Acetoacetyl-CoA. (S)-3-Hydroxybutanoyl-CoA + NADP+ <=> Acetoacetyl-CoA + NADPH + H+ (R01976, EC 1.1.1.157). Catalysed by 3-hydroxybutyryl-CoA dehydrogenase: D7D94_04355.
* Acetoacetyl-CoA => Acetyl-CoA. 2 Acetyl-CoA <=> CoA + Acetoacetyl-CoA (R00238, EC 2.3.1.16, 2.3.1.9). Catalysed by acetyl-CoA C-acetyltransferase: D7D94_08185, D7D94_11795; acetyl-CoA acyltransferase: D7D94_02175.

Other genes on the map
* D7D94_11805: 3-oxoacid CoA-transferase subunit
* D7D94_11810: 3-oxoacid CoA-transferase subunit

Name of this pathway: Benzoate degradation - Microbacterium oryzae
KEGG pathway moj00362
Class: Metabolism > Xenobiotics biodegradation and metabolism
